Lipoprotein biosynthesis (N-acyl transfer) in Pontixanthobacter luteolus

Class: Protein modification. Proteins placed by automatic annotation (unreviewed entries).

Member: apolipoprotein N-acyltransferase (EC 2.3.1.269). Genes: lnt (GRI43_12085, A0A6I4V520)
  N-terminal S-1,2-diacyl-sn-glyceryl-L-cysteinyl-[lipoprotein] + a glycerophospholipid = N-acyl-S-1,2-diacyl-sn-glyceryl-L-cysteinyl-[lipoprotein] + a 2-acyl-sn-glycero-3-phospholipid + H(+) [RHEA:48228]
